A KEGG organism pathway
Organism: Sellimonas catena (Prokaryotes > Bacteria > Clostridia > Sellimonas)
The steps and any description are KEGG's general ones. This genome's genes are matched to them by orthology.
Only part of this genome's gene assignments is listed here.

Reactions:
  Benzoyl phosphate => Benzoate. Benzoyl phosphate + H2O <=> Benzoate + Orthophosphate (R01421, EC 3.6.1.7). Catalysed by acylphosphatase: ACI3DN_00815.

The pathway described above: Aminobenzoate degradation - Sellimonas catena
KEGG pathway scaz00627
Class: Metabolism > Xenobiotics biodegradation and metabolism
